L-lysine biosynthesis via DAP pathway in Methylorubrum extorquens AM1

Class: Amino-acid biosynthesis. Proteins placed by automatic annotation (unreviewed entries).

Sub-pathway: (S)-tetrahydrodipicolinate from L-aspartate
Step 1 of 4: aspartate kinase (EC 2.7.2.4). Genes: ask (MexAM1_META1p0732, C5AVJ3)
  L-aspartate + ATP = 4-phospho-L-aspartate + ADP [RHEA:23776]
Step 2 of 4: aspartate-semialdehyde dehydrogenase (EC 1.2.1.11). Genes: asdB (MexAM1_META1p2896, C5AUN9)
  L-aspartate 4-semialdehyde + phosphate + NADP(+) = 4-phospho-L-aspartate + NADPH + H(+) [RHEA:24284]
Step 3 of 4: 4-hydroxy-tetrahydrodipicolinate synthase (EC 4.3.3.7). Genes: dapA (MexAM1_META1p3403, C5AY41)
  L-aspartate 4-semialdehyde + pyruvate = (2S,4S)-4-hydroxy-2,3,4,5-tetrahydrodipicolinate + H2O + H(+) [RHEA:34171]
Step 4 of 4: 4-hydroxy-tetrahydrodipicolinate reductase (EC 1.17.1.8). Genes: dapB (MexAM1_META1p2473, C5ARE3)
  (S)-2,3,4,5-tetrahydrodipicolinate + NAD(+) + H2O = (2S,4S)-4-hydroxy-2,3,4,5-tetrahydrodipicolinate + NADH + H(+) [RHEA:35323]
  (S)-2,3,4,5-tetrahydrodipicolinate + NADP(+) + H2O = (2S,4S)-4-hydroxy-2,3,4,5-tetrahydrodipicolinate + NADPH + H(+) [RHEA:35331]

Sub-pathway: LL-2,6-diaminopimelate from (S)-tetrahydrodipicolinate (succinylase route)
Step 1 of 3: 2,3,4,5-tetrahydropyridine-2,6-dicarboxylate N-succinyltransferase (EC 2.3.1.117). Genes: dapD (MexAM1_META1p1465, C5AZJ3)
  (S)-2,3,4,5-tetrahydrodipicolinate + succinyl-CoA + H2O = (S)-2-succinylamino-6-oxoheptanedioate + CoA [RHEA:17325]
Step 3 of 3: succinyl-diaminopimelate desuccinylase (EC 3.5.1.18). Genes: dapE (MexAM1_META1p1527, C5B039)
  N-succinyl-(2S,6S)-2,6-diaminopimelate + H2O = (2S,6S)-2,6-diaminopimelate + succinate [RHEA:22608]

Sub-pathway: DL-2,6-diaminopimelate from LL-2,6-diaminopimelate
Step 1 of 1: diaminopimelate epimerase (EC 5.1.1.7). Genes: dapF (MexAM1_META1p2917, C5AUQ9)
  (2S,6S)-2,6-diaminopimelate = meso-2,6-diaminopimelate [RHEA:15393]

Sub-pathway: L-lysine from DL-2,6-diaminopimelate
Step 1 of 1: diaminopimelate decarboxylase (EC 4.1.1.20). Genes: lysA (MexAM1_META1p1718, C5B0Z8)
  meso-2,6-diaminopimelate + H(+) = L-lysine + CO2 [RHEA:15101]
